# Styrene degradation - Nitrosomonas communis
KEGG pathway nco00643
Organism: Nitrosomonas communis (Prokaryotes > Bacteria > Betaproteobacteria > Nitrosomonas)
Projected from a reference pathway through KEGG orthologs, so not all of it need apply to this organism.
Class: Metabolism > Xenobiotics biodegradation and metabolism

Reactions
- Acrylamide => Acrylic acid. Acrylic acid + Ammonia <=> Acrylamide + H2O (R05551, EC 3.5.1.4). Catalysed by amidase: AAW31_07565.
- 2-Phenylacetamide => Phenylacetic acid. 2-Phenylacetamide + H2O <=> Phenylacetic acid + Ammonia (R02540, EC 3.5.1.4). Catalysed by amidase: AAW31_07565.
